Glycolysis / Gluconeogenesis - Thioclava litoralis
KEGG pathway tlb00010
Organism: Thioclava litoralis (Prokaryotes > Bacteria > Alphaproteobacteria > Thioclava)
Genes are placed on KEGG's reference pathway by orthology. The organism may not use every step.
Only part of this genome's gene assignments is listed here.
Class: Metabolism > Carbohydrate metabolism

Glycolysis is the process of converting glucose into pyruvate and generating small amounts of ATP (energy) and NADH (reducing power). It is a central pathway that produces important precursor metabolites: six-carbon compounds of glucose-6P and fructose-6P and three-carbon compounds of glycerone-P, glyceraldehyde-3P, glycerate-3P, phosphoenolpyruvate, and pyruvate. Acetyl-CoA, another important precursor metabolite, is produced by oxidative decarboxylation of pyruvate. When the enzyme genes of this pathway are examined in completely sequenced genomes, the reaction steps of three-carbon compounds from glycerone-P to pyruvate form a conserved core module, which is found in almost all organisms and which sometimes contains operon structures in bacterial genomes. Gluconeogenesis is a synthesis pathway of glucose from noncarbohydrate precursors. It is essentially a reversal of glycolysis with minor variations of alternative paths.

Glycolysis (Embden-Meyerhof pathway), glucose => pyruvate (module M00001, complete in this genome)
Step 1: alpha-D-Glucose => alpha-D-Glucose 6-phosphate. Reaction R01786 or R02189 or R09085.
Step 2: alpha-D-Glucose 6-phosphate <=> D-Fructose 6-phosphate (R13199, EC 5.3.1.9). Catalysed by glucose-6-phosphate isomerase: pgi (RPE78_11350).
Step 3: D-Fructose 6-phosphate => D-Fructose 1,6-bisphosphate. Reaction R00756 or R05805.
Step 4: D-Fructose 1,6-bisphosphate <=> Glycerone phosphate + D-Glyceraldehyde 3-phosphate (R01068, EC 4.1.2.13). Catalysed by fructose-bisphosphate aldolase, class I: RPE78_13490.
Step 5: Glycerone phosphate <=> D-Glyceraldehyde 3-phosphate. D-Glyceraldehyde 3-phosphate <=> Glycerone phosphate (R01015, EC 5.3.1.1). Catalysed by triosephosphate isomerase (TIM): tpiA (RPE78_00285).
Step 6: D-Glyceraldehyde 3-phosphate <=> 3-Phospho-D-glyceroyl phosphate. D-Glyceraldehyde 3-phosphate + Orthophosphate + NAD+ <=> 3-Phospho-D-glyceroyl phosphate + NADH + H+ (R01061, EC 1.2.1.12). Catalysed by glyceraldehyde 3-phosphate dehydrogenase (phosphorylating): gap (RPE78_00525), gap (RPE78_00535).
Step 7: 3-Phospho-D-glyceroyl phosphate <=> 3-Phospho-D-glycerate. ATP + 3-Phospho-D-glycerate <=> ADP + 3-Phospho-D-glyceroyl phosphate (R01512, EC 2.7.2.3). Catalysed by phosphoglycerate kinase: RPE78_13495.
Step 8: 3-Phospho-D-glycerate <=> 2-Phospho-D-glycerate. 2-Phospho-D-glycerate <=> 3-Phospho-D-glycerate (R01518, EC 5.4.2.12). Catalysed by 2,3-bisphosphoglycerate-independent phosphoglycerate mutase: gpmI (RPE78_06120).
Step 9: 2-Phospho-D-glycerate <=> Phosphoenolpyruvate. 2-Phospho-D-glycerate <=> Phosphoenolpyruvate + H2O (R00658, EC 4.2.1.11). Catalysed by enolase 1/2/3: eno (RPE78_13460).
Step 10: Phosphoenolpyruvate => Pyruvate. ATP + Pyruvate <=> ADP + Phosphoenolpyruvate (R00200, EC 2.7.1.40). Catalysed by pyruvate kinase: RPE78_03835, pyk (RPE78_05360).

Further reactions
D-Fructose 1,6-bisphosphate => D-Fructose 6-phosphate. D-Fructose 1,6-bisphosphate + H2O <=> D-Fructose 6-phosphate + Orthophosphate (R00762, EC 3.1.3.11). Catalysed by fructose-1,6-bisphosphatase I: RPE78_11195; fructose-1,6-bisphosphatase II / sedoheptulose-1,7-bisphosphatase: glpX (RPE78_02540).
Pyruvate + Thiamin diphosphate => 2-(alpha-Hydroxyethyl)thiamine diphosphate. Pyruvate + Thiamin diphosphate <=> 2-(alpha-Hydroxyethyl)thiamine diphosphate + CO2 (R00014, EC 1.2.4.1). Catalysed by pyruvate dehydrogenase E1 component subunit alpha: pdhA (RPE78_13515).
2-(alpha-Hydroxyethyl)thiamine diphosphate + Enzyme N6-(lipoyl)lysine <=> [Dihydrolipoyllysine-residue acetyltransferase] S-acetyldihydrolipoyllysine + Thiamin diphosphate (R03270, EC 1.2.4.1). Catalysed by pyruvate dehydrogenase E1 component subunit alpha: pdhA.
Enzyme N6-(dihydrolipoyl)lysine <=> Enzyme N6-(lipoyl)lysine. Enzyme N6-(dihydrolipoyl)lysine + NAD+ <=> Enzyme N6-(lipoyl)lysine + NADH + H+ (R07618, EC 1.8.1.4). Catalysed by dihydrolipoyl dehydrogenase: lpdA (RPE78_00605), lpdA (RPE78_08195).
alpha-D-Glucose 6-phosphate <=> beta-D-Glucose 6-phosphate (R02739, EC 5.3.1.9). Catalysed by glucose-6-phosphate isomerase: pgi.
alpha-D-Glucose 6-phosphate <=> beta-D-Fructose 6-phosphate (R02740, EC 5.3.1.9). Catalysed by glucose-6-phosphate isomerase: pgi.
Acetate => Acetyl-CoA. ATP + Acetate + CoA <=> AMP + Diphosphate + Acetyl-CoA (R00235, EC 6.2.1.1). Catalysed by acetyl-CoA synthetase: acs (RPE78_01370).
Acetaldehyde <=> Acetate. Acetaldehyde + NAD+ + H2O <=> Acetate + NADH + H+ (R00710, EC 1.2.1.3). Catalysed by aldehyde dehydrogenase (NAD+): RPE78_07190.
Acetaldehyde <=> Acetate. Acetaldehyde + NADP+ + H2O <=> Acetate + NADPH + H+ (R00711, EC 1.2.1.-). Catalysed by aldehyde dehydrogenase: adh (RPE78_13200).
Ethanol <=> Acetaldehyde. Ethanol + NAD+ <=> Acetaldehyde + NADH + H+ (R00754, EC 1.1.1.1). Catalysed by alcohol dehydrogenase, propanol-preferring: adhP (RPE78_11400).
D-Glucose 1-phosphate <=> alpha-D-Glucose 6-phosphate (R00959, EC 5.4.2.2). Catalysed by phosphoglucomutase: RPE78_12125.

Modules complete in this genome
Glycolysis, core module involving three-carbon compounds (M00002)
Gluconeogenesis, oxaloacetate => fructose-6P (M00003)
Glycolysis (Embden-Meyerhof pathway), glucose => pyruvate (M00001)
